Organism: Glycine max
Source: MapMan bin assignment (MapMan store resource 533)

Subgroup 1 (2):
LOC100816555, UGT708D1

MapMan bin: Protein modification > glycosylation > C-linked glycosylation
Identifier: 18.1.3
Parent bin: Protein modification > glycosylation
Child terms with annotated genes: Protein modification > glycosylation > C-linked glycosylation > C-glucosyltransferase (CGT) (2)
